Pathway: Lysine degradation - Lysobacter gummosus
KEGG pathway lgu00310
Organism: Lysobacter gummosus (Prokaryotes > Bacteria > other Gammaproteobacteria > Lysobacter)
The steps and any description are KEGG's general ones. This genome's genes are matched to them by orthology.
Class: Metabolism > Amino acid metabolism

## Reactions
* Glutaryl-CoA => Crotonoyl-CoA. Glutaryl-CoA + Electron-transferring flavoprotein <=> Crotonoyl-CoA + Reduced electron-transferring flavoprotein + CO2 (R02488, EC 1.3.8.6). Catalysed by glutaryl-CoA dehydrogenase: fadE7 (LG3211_3061).
* Crotonoyl-CoA => (S)-3-Hydroxybutanoyl-CoA. (S)-3-Hydroxybutanoyl-CoA <=> Crotonoyl-CoA + H2O (R03026, EC 4.2.1.17). Catalysed by 3-hydroxyacyl-CoA dehydrogenase / enoyl-CoA hydratase / 3-hydroxybutyryl-CoA epimerase: LG3211_1745.
* (S)-3-Hydroxybutanoyl-CoA <=> Acetoacetyl-CoA. (S)-3-Hydroxybutanoyl-CoA + NAD+ <=> Acetoacetyl-CoA + NADH + H+ (R01975, EC 1.1.1.35). Catalysed by 3-hydroxyacyl-CoA dehydrogenase / enoyl-CoA hydratase / 3-hydroxybutyryl-CoA epimerase: LG3211_1745.
* Acetoacetyl-CoA => Acetyl-CoA. 2 Acetyl-CoA <=> CoA + Acetoacetyl-CoA (R00238, EC 2.3.1.9). Catalysed by acetyl-CoA C-acetyltransferase: LG3211_0328, LG3211_2036.
* L-Lysine <=> D-Lysine (R00460, EC 5.1.1.10). Catalysed by amino-acid racemase: LG3211_0069.
* L-2-Aminoadipate 6-semialdehyde <=> L-2-Aminoadipate (R13037). Catalysed by L-aminoadipate-semialdehyde dehydrogenase: aldDH7A1 (LG3211_1801).
* [Dihydrolipoyllysine-residue succinyltransferase] S-glutaryldihydrolipoyllysine => Glutaryl-CoA. Glutaryl-CoA + Enzyme N6-(dihydrolipoyl)lysine <=> CoA + [Dihydrolipoyllysine-residue succinyltransferase] S-glutaryldihydrolipoyllysine (R02571, EC 2.3.1.61). Catalysed by 2-oxoglutarate dehydrogenase E2 component (dihydrolipoamide succinyltransferase): sucB (LG3211_2722).
* Enzyme N6-(dihydrolipoyl)lysine => Enzyme N6-(lipoyl)lysine. Enzyme N6-(dihydrolipoyl)lysine + NAD+ <=> Enzyme N6-(lipoyl)lysine + NADH + H+ (R07618, EC 1.8.1.4). Catalysed by dihydrolipoyl dehydrogenase: lpdA (LG3211_0708), lpdA (LG3211_2723).
